DTTP biosynthesis in Ancylomarina longa

Class: Pyrimidine metabolism. Proteins placed by automatic annotation (unreviewed entries).

Member: thymidylate synthase (EC 2.1.1.45). Genes: thyA (DLK05_03400, A0A434AXK0)
  dUMP + (6R)-5,10-methylene-5,6,7,8-tetrahydrofolate = 7,8-dihydrofolate + dTMP [RHEA:12104]
